Organism: Thermocatellispora tengchongensis. Proteins placed by automatic annotation (unreviewed entries).

Sub-pathway: L-histidine from 5-phospho-alpha-D-ribose 1-diphosphate
Step 1 of 9: ATP phosphoribosyltransferase (EC 2.4.2.17). Genes: hisG (HNP84_005650, A0A840PB41)
  1-(5-phospho-beta-D-ribosyl)-ATP + diphosphate = 5-phospho-alpha-D-ribose 1-diphosphate + ATP [RHEA:18473]
Step 2 of 9: phosphoribosyl-ATP diphosphatase (EC 3.6.1.31). Genes: hisE (HNP84_005651, A0A840PFI1)
  1-(5-phospho-beta-D-ribosyl)-ATP + H2O = 1-(5-phospho-beta-D-ribosyl)-5'-AMP + diphosphate + H(+) [RHEA:22828]
Step 3 of 9: phosphoribosyl-AMP cyclohydrolase (EC 3.5.4.19); phosphoribosyl-ATP diphosphatase (EC 3.6.1.31). Genes: hisI (HNP84_001476, A0A840P1F7)
  1-(5-phospho-beta-D-ribosyl)-5'-AMP + H2O = 1-(5-phospho-beta-D-ribosyl)-5-[(5-phospho-beta-D-ribosylamino)methylideneamino]imidazole-4-carboxamide [RHEA:20049]
  1-(5-phospho-beta-D-ribosyl)-ATP + H2O = 1-(5-phospho-beta-D-ribosyl)-5'-AMP + diphosphate + H(+) [RHEA:22828]
Step 4 of 9: 1-(5-phosphoribosyl)-5-[(5-phosphoribosylamino)methylideneamino]imidazole-4-carboxamide isomerase (EC 5.3.1.16). Genes: hisA (HNP84_001466, A0A840P1E6)
  1-(5-phospho-beta-D-ribosyl)-5-[(5-phospho-beta-D-ribosylamino)methylideneamino]imidazole-4-carboxamide = 5-[(5-phospho-1-deoxy-D-ribulos-1-ylimino)methylamino]-1-(5-phospho-beta-D-ribosyl)imidazole-4-carboxamide [RHEA:15469]
Step 5 of 9: imidazole glycerol-phosphate synthase (EC 4.3.2.10). Genes: hisF (HNP84_001468, A0A840P6W1)
  5-[(5-phospho-1-deoxy-D-ribulos-1-ylimino)methylamino]-1-(5-phospho-beta-D-ribosyl)imidazole-4-carboxamide + L-glutamine = D-erythro-1-(imidazol-4-yl)glycerol 3-phosphate + 5-amino-1-(5-phospho-beta-D-ribosyl)imidazole-4-carboxamide + L-glutamate + H(+) [RHEA:24793]
Step 5 of 9: imidazole glycerol-phosphate synthase (EC 4.3.2.10); glutaminase (EC 3.5.1.2). Genes: hisH (HNP84_001464, A0A840P1I1)
  5-[(5-phospho-1-deoxy-D-ribulos-1-ylimino)methylamino]-1-(5-phospho-beta-D-ribosyl)imidazole-4-carboxamide + L-glutamine = D-erythro-1-(imidazol-4-yl)glycerol 3-phosphate + 5-amino-1-(5-phospho-beta-D-ribosyl)imidazole-4-carboxamide + L-glutamate + H(+) [RHEA:24793]
  L-glutamine + H2O = L-glutamate + NH4(+) [RHEA:15889]
Step 6 of 9: imidazoleglycerol-phosphate dehydratase (EC 4.2.1.19). Genes: hisB (HNP84_001462, A0A840NY95)
  D-erythro-1-(imidazol-4-yl)glycerol 3-phosphate = 3-(imidazol-4-yl)-2-oxopropyl phosphate + H2O [RHEA:11040]
Step 7 of 9: histidinol-phosphate transaminase (EC 2.6.1.9). Genes: hisC (HNP84_001461, A0A840NW46)
  L-histidinol phosphate + 2-oxoglutarate = 3-(imidazol-4-yl)-2-oxopropyl phosphate + L-glutamate [RHEA:23744]
Step 8 of 9: histidinol-phosphatase (EC 3.1.3.15). Genes: HNP84_002459 (A0A840P4B0)
  L-histidinol phosphate + H2O = L-histidinol + phosphate [RHEA:14465]
Step 9 of 9: histidinol dehydrogenase (EC 1.1.1.23). Genes: hisD (HNP84_001460, A0A840P3C4)
  L-histidinol + 2 NAD(+) + H2O = L-histidine + 2 NADH + 3 H(+) [RHEA:20641]

Pathway: L-histidine biosynthesis (amino-acid biosynthesis) in Thermocatellispora tengchongensis.
